Gut microbiome atlas model msp_0500: Polyketide sugar unit biosynthesis
Organism: unclassified Erysipelotrichaceae (metagenomic species pangenome msp_0500)
3 reactions.
The model file names no subsystems; reactions are grouped by the subsystem or pathway that their identifiers have in BiGG, VMH, KEGG or MetaCyc, so a group may be only a fragment of its pathway.

reaction | equation | compartment | EC | gene rule | PMID
rxn01999: dTDP-4-amino-4,6-dideoxy-D-glucose:2-oxoglutarate aminotransferase | 2-Oxoglutarate + dTDP-4-amino-4,6-dideoxy-D-glucose => L-Glutamate + dTDP-4-oxo-6-deoxy-D-glucose | cytosol | 2.6.1.33 | - | -
rxn04301 | 2 S-Adenosyl-L-methionine + dTDP-3-amino-3,6-dideoxy-D-glucose => 2 S-Adenosyl-homocysteine + 2 H+ + dTDP-D-mycaminose | cytosol | 2.1.1.235 | - | -
rxn14275: dTDP-4-oxo-2,6-dideoxy-D-glucose:NADP+ 3-oxidoreductase | NADPH + H+ + dTDP-3,4-dioxo-2,6-dideoxy-D-glucose <=> NADP + dTDP-4-oxo-2,6-dideoxy-D-glucose | cytosol | 1.1.1.- | - | -